Pyruvate metabolism in unclassified Butyricimonas (metagenomic species pangenome msp_1340)
Subsystem of Gut microbiome atlas model msp_1340, a genome-scale metabolic model of unclassified Butyricimonas (metagenomic species pangenome msp_1340). It holds 12 reactions.
The model file names no subsystems; reactions are grouped by the subsystem or pathway that their identifiers have in BiGG, VMH, KEGG or MetaCyc, so a group may be only a fragment of its pathway.

1. (S)-Malate:NADP+ oxidoreductase(oxaloacetate-decarboxylating) (rxn00159), EC 1.1.1.38, 1.1.1.39, 1.1.1.40, 4.1.1.3
   NAD + L-Malate <-> NADH + CO2 + Pyruvate  (cytosol)

2. ATP:pyruvate,water phosphotransferase (rxn00147), EC 2.7.9.2
   H2O + ATP + Pyruvate -> Phosphate + AMP + Phosphoenolpyruvate + H+  (cytosol)

3. ATP:pyruvate,orthophosphate phosphotransferase (rxn00151), EC 2.7.9.1
   PPi + AMP + Phosphoenolpyruvate -> ATP + Phosphate + Pyruvate + H+  (cytosol)

4. (S)-Malate:NADP+ oxidoreductase(oxaloacetate-decarboxylating) (rxn00161), EC 1.1.1.38, 1.1.1.39, 1.1.1.40, 4.1.1.3
   NADP + L-Malate <-> NADPH + CO2 + Pyruvate  (cytosol)

5. (R)-Lactate:NAD+ oxidoreductase (rxn00500), EC 1.1.1.28
   NADH + Pyruvate + H+ -> NAD + D-Lactate  (cytosol)

6. (R)-Lactate:ferricytochrome-c 2-oxidoreductase (rxn00146), EC 1.1.2.4, 1.1.2.5
   2 Cytochrome c3+ + D-Lactate -> Pyruvate + 2 H+ + 2 Cytochrome c2+  (cytosol)

7. NTP:pyruvate O2-phosphotransferase (rxn01667), EC 2.7.1.40
   Phosphoenolpyruvate + NDP -> Pyruvate + NTP  (cytosol)

8. Oxaloacetate carboxy-lyase (rxn00162), EC 4.1.1.3
   Oxaloacetate + H+ -> CO2 + Pyruvate  (cytosol)

9. Acetyl-CoA hydrolase (rxn00170), EC 3.1.2.1
   H2O + Acetyl-CoA -> CoA + Acetate + H+  (cytosol)

10. Pyruvate:ferricytochrome-b1 oxidoreductase (rxn02253), EC 1.2.2.2
   CO2 + Acetate + 2 H+ + Ferrocytochrome b1 -> H2O + Pyruvate + Ferricytochrome b1  (cytosol)

11. S-(2-Hydroxyacyl)glutathione hydrolase (rxn01274), EC 3.1.2.6
   H2O + (R)-S-Lactoylglutathione -> GSH + H+ + D-Lactate  (cytosol)

12. (R)-S-Lactoylglutathione methylglyoxal-lyase (isomerizing) (rxn01834), EC 4.4.1.5
   (R)-S-Lactoylglutathione -> GSH + 2-Oxopropanal  (cytosol)